Clusters of the STRING functional association network
Organism: Emergencia timonensis

Mixed, incl. FtsX-like permease family, and ABC transporter, lipoprotein release, LolD-like: DW099_19110, DW099_17740, DW099_17745, DW099_17750, DW099_10445, DW099_11725, DW099_11730, GCA_900086585_01533, DW099_02985, GCA_900086585_04118, GCA_900086585_04119, GCA_900086585_04120, DW099_09465
Mixed, incl. MacB-like periplasmic core domain, and ABC transporter, lipoprotein release, LolD-like: DW099_17740, DW099_17745, DW099_17750, GCA_900086585_01533, GCA_900086585_04118, GCA_900086585_04119, GCA_900086585_04120
Aminoacyl-tRNA synthetase: proS, lysS, tyrS, metG, gltX, DW099_13320, pheS, pheT, argS, leuS, ileS
Mixed, incl. Cell inner membrane, and MMPL family: DW099_19110, DW099_10445, DW099_11725, DW099_11730, DW099_02985, DW099_09465
Mixed, incl. Membrane component of ABC transporter, predicted, and ABC transporter, lipoprotein release, LolD-like: DW099_11645, DW099_11650, DW099_11655, DW099_11660, DW099_11665
Mixed, incl. ABC transporter permease protein, BceB-type, and MacB, ATP-binding domain: DW099_15090, DW099_15085, DW099_15080, DW099_15075, DW099_15070, DW099_13595, DW099_13590, DW099_13585, DW099_13580, DW099_03470, DW099_03475, DW099_03480, DW099_03485, DW099_03490
ABC transporter permease protein, BceB-type, and MacB, ATP-binding domain: DW099_15090, DW099_15085, DW099_15080, DW099_15075, DW099_15070
Aminoacyl-tRNA synthetase, class Ia, anticodon-binding: proS, metG, argS, leuS, ileS
Mixed, incl. Pantothenate metabolic process, and ABC transporter permease protein, BceB-type: DW099_03470, DW099_03475, DW099_03480, DW099_03485, DW099_03490
Mixed, incl. ABC-2 family transporter protein, and HAMP domain: DW099_10780, DW099_10785, DW099_10790, DW099_10795, DW099_10800
Mixed, incl. RNA polymerase sigma factor 70, region 4 type 2, and HAMP domain: DW099_02990, DW099_02995, GCA_900086585_02908, DW099_03000, DW099_03005
Mixed, incl. Endodeoxyribonuclease complex, and N-6 DNA Methylase: DW099_06900, DW099_06905, mprF-2, DW099_06915, DW099_06920, GCA_900086585_03716, GCA_900086585_03717, GCA_900086585_03718, GCA_900086585_03719, GCA_900086585_03720, GCA_900086585_03721, GCA_900086585_03722, GCA_900086585_03723, GCA_900086585_03724
Endodeoxyribonuclease complex, and N-6 DNA Methylase: GCA_900086585_03716, GCA_900086585_03717, GCA_900086585_03718, GCA_900086585_03719, GCA_900086585_03720
Mixed, incl. Lysyltransferase activity, and Glycosyl transferase, family 28, C-terminal: DW099_06900, DW099_06905, mprF-2, DW099_06915, DW099_06920
Mostly uncharacterized, incl. STAS domain, and Sigma factor antagonist activity: GCA_900086585_00909, DW099_03285, DW099_03290, DW099_03295, DW099_03300, DW099_03305, DW099_03310, DW099_03330, DW099_03335, DW099_03340, DW099_03345, DW099_03350, DW099_03355
Mixed, incl. STAS domain, and Sigma factor antagonist activity: DW099_03330, DW099_03335, DW099_03340, DW099_03345, DW099_03350, DW099_03355
Mostly uncharacterized, incl. RNA polymerase sigma-70: DW099_03285, DW099_03290, DW099_03295, DW099_03300, DW099_03305, DW099_03310
Mixed, incl. P-type potassium transmembrane transporter activity, and Bacterial repeat domain: DW099_11945, DW099_11950, DW099_11955, DW099_11960, DW099_11965, GCA_900086585_00962, GCA_900086585_00963, kdpA, kdpB, kdpC, DW099_11985, DW099_11990
P-type potassium transmembrane transporter activity, and GAF-like domain superfamily: kdpA, kdpB, kdpC, DW099_11985, DW099_11990
Sigma-54 interaction domain, conserved site, and Sigma-54 interaction domain: DW099_15655, DW099_17830, GCA_900086585_00493, DW099_10760, DW099_17270, DW099_17185, DW099_14825, DW099_14435, DW099_14430, DW099_14425, DW099_00160, DW099_00525, DW099_01370, DW099_01845, DW099_03555, GCA_900086585_02996, DW099_03580, DW099_04500, DW099_04520, DW099_04530, DW099_04685, rpoN, DW099_07945, DW099_07950, DW099_07955, DW099_07975, GCA_900086585_03937
Bacterial regulatory protein, Fis family, and Sigma-54 interaction domain, conserved site: DW099_15655, DW099_17830, GCA_900086585_00493, DW099_10760, DW099_17270, DW099_17185, DW099_14825, DW099_14435, DW099_14430, DW099_14425, DW099_00160, DW099_00525, DW099_01370, DW099_01845, DW099_03555, GCA_900086585_02996, DW099_03580, DW099_04685, rpoN, DW099_07975, GCA_900086585_03937
Sigma-54 interaction domain, ATP-binding site 2, and Sigma-54 interaction domain: DW099_15655, DW099_17830, GCA_900086585_00493, DW099_10760, DW099_17270, DW099_17185, DW099_00160, DW099_00525, DW099_01370, DW099_01845, DW099_03580, DW099_04685, rpoN, DW099_07975, GCA_900086585_03937
Sigma-54 interaction domain, conserved site: DW099_15655, DW099_17830, DW099_10760, DW099_17185, DW099_00160, DW099_00525, DW099_01370, DW099_01845, DW099_03580, rpoN
Sigma-54 interaction domain, conserved site: DW099_17830, DW099_10760, DW099_17185, DW099_03580, rpoN
Mixed, incl. Putative adhesin, and Protein of unknown function DUF1700: DW099_03420, DW099_03425, DW099_03430, DW099_03435, DW099_03440, DW099_03445
Mixed, incl. Cytoskeleton-dependent cytokinesis, and DHHW protein: DW099_12635, DW099_12640, DW099_12645, DW099_12650, DW099_12655, DW099_12660, DW099_12665, DW099_12670, DW099_12675, DW099_05715
Mixed, incl. DHHW protein, and Alginate O-acetyltransferase AlgI: DW099_12650, DW099_12655, DW099_12660, DW099_12670, DW099_12675
Mixed, incl. Chitin binding, and NUDIX domain: DW099_11765, DW099_11770, DW099_11775, GCA_900086585_00922, GCA_900086585_00923, DW099_11780
Mixed, incl. LytTr DNA-binding domain, and Sensor histidine kinase NatK, C-terminal domain: DW099_16150, DW099_16155, DW099_11145, DW099_11150, DW099_11155, DW099_11160, GCA_900086585_01021, DW099_12260, DW099_12265, DW099_12270, DW099_12275, DW099_12280, DW099_12285, DW099_12290, DW099_12300, prmC, DW099_12310, prfA, DW099_12325, DW099_12400, DW099_12405, DW099_12410, DW099_12415, DW099_12420, DW099_12425, DW099_12430, DW099_12435, DW099_12440, DW099_16665, DW099_13705, DW099_13700, DW099_13695, DW099_13690, DW099_13685, DW099_13680, DW099_13675, DW099_13670, DW099_13665, DW099_13660, GCA_900086585_02023, GCA_900086585_02024, GCA_900086585_02025, GCA_900086585_02026, DW099_13655, DW099_13650, DW099_13645, DW099_01730, DW099_01735, DW099_01740, DW099_01745, DW099_03315, DW099_03320, DW099_03325, DW099_04050, DW099_04055, DW099_04060, DW099_04065, DW099_04070, GCA_900086585_04200, GCA_900086585_04201
Mixed, incl. LytTr DNA-binding domain, and Sensor histidine kinase NatK, C-terminal domain: DW099_16150, DW099_16155, DW099_11145, DW099_11150, DW099_11160, DW099_12400, DW099_12405, DW099_12410, DW099_12415, DW099_12420, DW099_12425, DW099_12430, DW099_12435, DW099_12440, DW099_16665, DW099_13705, DW099_13700, DW099_13695, DW099_13690, DW099_13685, DW099_13680, DW099_13675, DW099_13670, DW099_13665, DW099_13660, GCA_900086585_02023, GCA_900086585_02024, GCA_900086585_02025, GCA_900086585_02026, DW099_13655, DW099_13650, DW099_13645, DW099_01730, DW099_01735, DW099_01740, DW099_01745, DW099_03315, DW099_03320, DW099_03325, DW099_04050, DW099_04055, DW099_04060, DW099_04065, DW099_04070, GCA_900086585_04200, GCA_900086585_04201
Mixed, incl. LytTr DNA-binding domain, and Sensor histidine kinase NatK, C-terminal domain: DW099_16150, DW099_16155, DW099_11145, DW099_11150, DW099_11160, DW099_12400, DW099_12405, DW099_12410, DW099_12415, DW099_12420, DW099_12425, DW099_12430, DW099_12435, DW099_12440, DW099_16665, GCA_900086585_02023, GCA_900086585_02024, GCA_900086585_02025, GCA_900086585_02026, DW099_13655, DW099_13650, DW099_13645, DW099_01730, DW099_01735, DW099_01740, DW099_01745, DW099_03315, DW099_03320, DW099_03325, DW099_04050, DW099_04055, DW099_04060, DW099_04065, DW099_04070, GCA_900086585_04200, GCA_900086585_04201
Mixed, incl. LytTr DNA-binding domain, and Sensor histidine kinase NatK, C-terminal domain: DW099_16150, DW099_16155, DW099_11145, DW099_11150, DW099_11160, DW099_16665, GCA_900086585_02023, GCA_900086585_02024, GCA_900086585_02025, GCA_900086585_02026, DW099_13655, DW099_13650, DW099_13645, DW099_01730, DW099_01735, DW099_01740, DW099_01745, DW099_03315, DW099_03320, DW099_03325, DW099_04050, DW099_04055, DW099_04060, DW099_04065, DW099_04070, GCA_900086585_04200, GCA_900086585_04201
LytTr DNA-binding domain, and Sensor histidine kinase NatK, C-terminal domain: DW099_11145, DW099_11150, DW099_11160, DW099_16665, DW099_01730, DW099_01735, DW099_01740, DW099_01745, DW099_03315, DW099_03320, DW099_03325, GCA_900086585_04200, GCA_900086585_04201
Sensor histidine kinase NatK, C-terminal domain, and Transcriptional regulatory protein LytR-like: DW099_11145, DW099_11150, DW099_11160, DW099_16665, DW099_03315, DW099_03320, DW099_03325
Mixed, incl. Cell death, and Methylated DNA-protein cysteine methyltransferase, DNA binding domain: GCA_900086585_02023, GCA_900086585_02024, GCA_900086585_02025, GCA_900086585_02026, DW099_13655, DW099_13650, DW099_13645, DW099_04050, DW099_04055, DW099_04060, DW099_04065, DW099_04070
Mixed, incl. Cell death, and LytTr DNA-binding domain: GCA_900086585_02023, GCA_900086585_02024, GCA_900086585_02025, GCA_900086585_02026, DW099_13655, DW099_13650, DW099_13645
Mixed, incl. Methylated DNA-protein cysteine methyltransferase, DNA binding domain, and ABC transporter, lipoprotein release, LolD-like: DW099_04050, DW099_04055, DW099_04060, DW099_04065, DW099_04070
Mixed, incl. ABC-2 type transporter, and Sensor histidine kinase NatK, C-terminal domain: DW099_12400, DW099_12405, DW099_12410, DW099_12415, DW099_12420
Mixed, incl. Ribosome assembly, and Cyclophilin-like domain superfamily: DW099_17475, DW099_00630, DW099_03680, engB, ylqF, rsfS
Mixed, incl. Carbohydrate binding, and Sensor histidine kinase NatK, C-terminal domain: DW099_13705, DW099_13700, DW099_13695, DW099_13690, DW099_13685, DW099_13680
